EMBL GEMs Streptomyces flavidovirens DSM 40150: Nucleotide Metabolism
Organism: Streptomyces flavidovirens DSM 40150
3 reactions and 3 genes.
The model file names no subsystems; reactions are grouped by the subsystem or pathway that their identifiers have in BiGG, VMH, KEGG or MetaCyc, so a group may be only a fragment of its pathway.

- AMP + Inorganic triphosphate <-> ADP + Diphosphate in the cytosol. Adenylate kinase (Inorganic triphosphate) (EC 2.7.4.3), encoded by WP_028812358.1.
- ATP + Ammonium + UTP -> ADP + CTP + 2 H+ + Phosphate in the cytosol. CTP synthase  NH3 (EC 6.3.4.2), encoded by WP_028815602.1.
- H+ + H2O + 5-Methylcytosine <-> Ammonium + Thymine in the cytosol. 5-Methylcytosine aminohydrolase (EC 3.5.4.1), encoded by WP_028815052.1.